# acetylcholine metabolic pathway

Organism: Pan paniscus
Source: Rat Genome Database Pathway Ontology annotations
Evidence codes: ISO sequence orthology

Those metabolic reactions involved in the synthesis, utilization and/or degradation of acetylcholine - an ester of choline and acetic acid that acts as a neurotransmitter in both the peripheral nervous system and the central nervous system.

Genes annotated directly (2):
- ACHE (acetylcholinesterase (Yt blood group)): ISO PMID:126256; ISO PMID:4008917; ISO PMID:6854006
- CHAT (choline O-acetyltransferase): ISO PMID:126256; ISO PMID:4008917; ISO PMID:6854006

Identifier: PW:0000408
Parent terms: is a choline metabolic pathway; is a amine neurotransmitter metabolic pathway
